Organism: Puniceibacterium sediminis. Proteins placed by automatic annotation (unreviewed entries).

Member: apolipoprotein N-acyltransferase (EC 2.3.1.269). Genes: lnt (SAMN06265370_102143, A0A238VH46)
  N-terminal S-1,2-diacyl-sn-glyceryl-L-cysteinyl-[lipoprotein] + a glycerophospholipid = N-acyl-S-1,2-diacyl-sn-glyceryl-L-cysteinyl-[lipoprotein] + a 2-acyl-sn-glycero-3-phospholipid + H(+) [RHEA:48228]

Pathway: lipoprotein biosynthesis (N-acyl transfer) (protein modification) in Puniceibacterium sediminis.
